Heme O biosynthesis in Trinickia dinghuensis

Class: Porphyrin-containing compound metabolism. Proteins placed by automatic annotation (unreviewed entries).

Sub-pathway: heme O from protoheme
Step 1 of 1: heme o synthase (EC 2.5.1.141). Genes: ctaB (DWV00_05850, A0A3D8K5J1)
  heme b + (2E,6E)-farnesyl diphosphate + H2O = Fe(II)-heme o + diphosphate [RHEA:28070]
